Polypeptide chain elongation in Ascidiaceihabitans donghaensis

Class: Protein biosynthesis. Proteins placed by automatic annotation (unreviewed entries).

Other members. Genes: efp (ASD8599_01165, A0A2R8BBJ0)
